KDO(2)-lipid A biosynthesis in Paracoccus halophilus

Class: Glycolipid biosynthesis. Proteins placed by automatic annotation (unreviewed entries).

Other members. Genes: acpP (IT41_11850, A0A099F1F8)
